Organism: Pediococcus claussenii ATCC BAA-344. Proteins placed by automatic annotation (unreviewed entries).

Sub-pathway: sirohydrochlorin from precorrin-2
Step 1 of 1: precorrin-2 dehydrogenase (EC 1.3.1.76). Genes: sirA (PECL_1417, G8PEN2)
  precorrin-2 + NAD(+) = sirohydrochlorin + NADH + 2 H(+) [RHEA:15613]

Pathway: siroheme biosynthesis (porphyrin-containing compound metabolism) in Pediococcus claussenii ATCC BAA-344.
